Protein modification > phosphorylation > protein serine/threonine phosphatase superfamily > PPM/PP2C Mn/Mg-dependent phosphatase families > clade H phosphatase
Spirodela polyrhiza, MapMan bin assignment (MapMan store resource 545)

Identifier: 18.4.25.2.8
Parent bin: Protein modification > phosphorylation > protein serine/threonine phosphatase superfamily > PPM/PP2C Mn/Mg-dependent phosphatase families

Genes assigned to this bin (4):
- spipo0g0128200
- spipo22g0016000
- spipo2g0046700
- spipo3g0027700
